MapMan bin: Cytoskeleton organisation > microtubular network > microtubule Tubulin heterodimer formation > Augmin gamma-Tubulin Ring Complex recruiting complex > component AUG6
Species: Aquilegia oxysepala
Database: MapMan bin assignment (PLAZA 5.0)
Identifier: 20.1.2.2.6
Parent bin: Cytoskeleton organisation > microtubular network > microtubule Tubulin heterodimer formation > Augmin gamma-Tubulin Ring Complex recruiting complex

Genes assigned to this bin (1):
- Aqoxy3G01435
